# Two-component system - Pseudomonas aeruginosa SCV20265
KEGG pathway paes02020
Organism: Pseudomonas aeruginosa SCV20265 (Prokaryotes > Bacteria > other Gammaproteobacteria > Pseudomonas)
Derived from the reference map by orthology, which does not show that the pathway is active here.
Class: Environmental Information Processing > Signal transduction

Two-component signal transduction systems enable bacteria to sense, respond, and adapt to changes in their environment or in their intracellular state. Each two-component system consists of a sensor protein-histidine kinase (HK) and a response regulator (RR). In the prototypical two-component pathway, the sensor HK phosphorylates its own conserved His residue in response to a signal(s) in the environment. Subsequently, the phosphoryl group of HK is transferred onto a specific Asp residue on the RR. The activated RR can then effect changes in cellular physiology, often by regulating gene expression. Two-component pathways thus often enable cells to sense and respond to stimuli by inducing changes in transcription.

[Interactions and regulation (reference wiring, genes placed by orthology)]
- Key: -> activation, -| inhibition, => induced expression, =| repressed expression, --- binding, -+- dissociation, ..> indirect effect, -/- lost interaction, ... state change.
- Orthophosphate is linked to SCV20265_6089 [phoR] (relation type not given)
- SCV20265_6089 [phoR] -> SCV20265_6088 [phoB] (phosphorylation)
- SCV20265_6088 [phoB] => SCV20265_1757 [ALP]
- Nitrate/Nitrite is linked to SCV20265_1119 [narX] (relation type not given)
- SCV20265_1119 [narX] -> SCV20265_1118 [narL]/SCV20265_2942 [narL] (phosphorylation)
- SCV20265_1118 [narL]/SCV20265_2942 [narL] => SCV20265_1122 [narG]; SCV20265_1123 [narH]; SCV20265_1124 [narJ]; SCV20265_1125 [narI]
- Magnesium cation is linked to SCV20265_4243 [phoQ] (relation type not given)
- SCV20265_4243 [phoQ] -> SCV20265_4244 [phoP] (phosphorylation)
- SCV20265_4244 [phoP] => SCV20265_0195 [phoN]
- Polymyxin B is linked to SCV20265_4243 [phoQ] (relation type not given)
- Potassium cation is linked to SCV20265_5919 [envZ] (relation type not given)
- SCV20265_5919 [envZ] -> SCV20265_5920 [ompR] (phosphorylation)
- SCV20265_4265 [rstB] -> SCV20265_4266 [rstA] (phosphorylation)
- SCV20265_0487 [creC] -> SCV20265_0486 [creB] (phosphorylation)
- SCV20265_1852 [cpxR] => SCV20265_4759 [degP]
- SCV20265_4619 [csrA] => SCV20265_4595 [barA]
- SCV20265_4595 [barA] -> SCV20265_2669 [uvrY] (phosphorylation)
- Copper is linked to SCV20265_2311 [cusS] group (SCV20265_2311 [cusS], SCV20265_2415 [cusS], SCV20265_2785 [cusS], SCV20265_3985 [cusS], SCV20265_5546 [cusS]) (relation type not given)
- SCV20265_2311 [cusS] group -> SCV20265_2416 [cusR] group (SCV20265_2416 [cusR], SCV20265_2786 [cusR], SCV20265_3986 [cusR], SCV20265_5545 [cusR]) (phosphorylation)
- SCV20265_2416 [cusR] group => czcC/SCV20265_2294 [cusC]; czcB; czcA
- SCV20265_1047 [evgS]/SCV20265_2672 [evgS] -> SCV20265_0034 [evgA]/SCV20265_1044 [evgA]/SCV20265_2000 [evgA] (phosphorylation)
- L-Noradrenaline/L-Adrenaline -> SCV20265_2830 [qseC]/SCV20265_5432 [qseC]
- SCV20265_2830 [qseC]/SCV20265_5432 [qseC] -> SCV20265_2831 [qseB]/SCV20265_5431 [qseB] (phosphorylation)
- SCV20265_2831 [qseB]/SCV20265_5431 [qseB] => SCV20265_4337 [fliC]; SCV20265_3967 [fliA]; SCV20265_3962 [motA]/SCV20265_5614 [motA]
- Potassium cation -> SCV20265_3776 [kdpD]
- SCV20265_3776 [kdpD] -> SCV20265_3775 [kdpE] (phosphorylation)
- SCV20265_3775 [kdpE] => SCV20265_3779 [kdpA]; SCV20265_3778 [kdpB]; SCV20265_3777 [kdpC]; SCV20265_3780 [kdpF]
- SCV20265_4770 [tctE] -> SCV20265_4771 [tctD] (phosphorylation)
- SCV20265_4771 [tctD] => SCV20265_3167 [tctA]/SCV20265_4775 [tctA]; SCV20265_3166 [tctB]/SCV20265_4774 [tctB]; SCV20265_3165 [tctC]/SCV20265_4773 [tctC]
- SCV20265_4862 [pprA] -> SCV20265_4865 [pprB] (phosphorylation)
- SCV20265_4865 [pprB] => SCV20265_5286 [cupE] group (SCV20265_5286 [cupE], SCV20265_5287 [cupE], SCV20265_5288 [cupE], SCV20265_5291 [cupE], SCV20265_5289 [fimC], SCV20265_0888 [fimD], SCV20265_3253 [fimD], SCV20265_4448 [fimD], SCV20265_5290 [fimD]); SCV20265_4876 [flp]; SCV20265_4874 [cpaB] group (SCV20265_4874 [cpaB], SCV20265_4873 [cpaC], SCV20265_4872 [cpaE], SCV20265_4871 [cpaF], SCV20265_4870 [tadB], SCV20265_4869 [tadC], SCV20265_4868 [tadD], SCV20265_4866 [tadG])
- Nitrogen is linked to SCV20265_5797 [glnL] (relation type not given)
- SCV20265_5797 [glnL] -> SCV20265_5798 [glnG] (phosphorylation)
- SCV20265_5798 [glnG] => SCV20265_0307 [glnA] group (SCV20265_0307 [glnA], SCV20265_0309 [glnA], SCV20265_1690 [glnA], SCV20265_3351 [glnA], SCV20265_3849 [glnA], SCV20265_5792 [glnA], SCV20265_6242 [glnA], SCV20265_6256 [glnA])
- Succinate/(S)-Malate/L-Aspartate is linked to SCV20265_5883 [dctB]/SCV20265_6246 [dctB] (relation type not given)
- SCV20265_5883 [dctB]/SCV20265_6246 [dctB] -> SCV20265_5884 [dctD]/SCV20265_6245 [dctD] (phosphorylation)
- SCV20265_5884 [dctD]/SCV20265_6245 [dctD] => SCV20265_0122 [dctA]/SCV20265_4239 [dctA]
- SCV20265_5175 [pilS] -> the complex of SCV20265_5176 [pilR] + SCV20265_5089 [rpoN] (phosphorylation)
- SCV20265_6218 [kinB] -> SCV20265_6217 [algB] (phosphorylation)
- SCV20265_6217 [algB] => SCV20265_1523 [algD]
- L-Noradrenaline/L-Adrenaline is linked to SCV20265_2830 [qseC]/SCV20265_5432 [qseC] (relation type not given)
- the complex of SCV20265_0428 [pilJ] + SCV20265_0430 [chpA] + SCV20265_0427 [pilI] -> SCV20265_0425 [pilG]; SCV20265_0426 [pilH] (phosphorylation)
- the complex of SCV20265_0183 [cheA]/SCV20265_3964 [cheA] + SCV20265_3854 [aer] group (SCV20265_3854 [aer], SCV20265_0181 [mcp], SCV20265_0185 [mcp], SCV20265_2186 [mcp], SCV20265_2598 [mcp], SCV20265_2600 [mcp], SCV20265_2682 [mcp], SCV20265_2694 [mcp], SCV20265_3461 [mcp], SCV20265_3765 [mcp], SCV20265_3804 [mcp], SCV20265_4001 [mcp], SCV20265_4163 [mcp], SCV20265_4859 [mcp], SCV20265_4877 [mcp], SCV20265_4880 [mcp], SCV20265_4881 [mcp], SCV20265_5149 [mcp], SCV20265_5269 [mcp], SCV20265_5503 [mcp], SCV20265_5575 [mcp], SCV20265_5745 [mcp]) + SCV20265_0182 [cheW]/SCV20265_3958 [cheW]/SCV20265_3959 [cheW] -> SCV20265_0184 [cheY]/SCV20265_3966 [cheY]; SCV20265_0178 [cheB]/SCV20265_3963 [cheB]; SCV20265_1697 [cheV] (phosphorylation)
- SCV20265_0178 [cheB]/SCV20265_3963 [cheB] -| SCV20265_3854 [aer] group (demethylation)
- SCV20265_0180 [cheR]/SCV20265_1698 [cheR] -> SCV20265_3854 [aer] group (methylation)
- Colistin (INN)/Polymyxin B (INN) is linked to SCV20265_3606 [parS] (relation type not given)
- SCV20265_3606 [parS] -> SCV20265_3605 [parR] (phosphorylation)
- SCV20265_3605 [parR] =| SCV20265_0194 [oprD]/SCV20265_2548 [oprD]/SCV20265_4562 [oprD]
- SCV20265_3605 [parR] => SCV20265_3372 [mexX]; SCV20265_3373 [mexY]
- the complex of SCV20265_1301 [wspA] + SCV20265_1302 [wspB]/SCV20265_1304 [wspD] + SCV20265_1305 [wspE] -> SCV20265_1307 [wspR]; SCV20265_1306 [wspF] (phosphorylation)
- SCV20265_1306 [wspF] -| SCV20265_1301 [wspA] (demethylation)
- SCV20265_1307 [wspR] is linked to 3',5'-Cyclic diGMP (relation type not given)
- SCV20265_0430 [chpA] -> SCV20265_0431 [chpB] (phosphorylation)
- SCV20265_0431 [chpB] -| SCV20265_0428 [pilJ] (demethylation)
- SCV20265_0429 [pilK] -> SCV20265_0428 [pilJ] (methylation)
- Fe-enterobactin is linked to pfeS/SCV20265_2561 [pfeS] (relation type not given)
- pfeS/SCV20265_2561 [pfeS] -> pfeR/SCV20265_2562 [pfeR] (phosphorylation)
- pfeR/SCV20265_2562 [pfeR] => SCV20265_2560 [fepA]/SCV20265_4592 [fepA]
- SCV20265_1303 [wspC] -> SCV20265_1301 [wspA] (methylation)
- SCV20265_5986 [algZ] -> SCV20265_5985 [algR] (phosphorylation)
- SCV20265_5985 [algR] => SCV20265_1523 [algD]
- SCV20265_4330 [flrA] => SCV20265_4329 [flrB]
- SCV20265_4329 [flrB] -> SCV20265_4328 [flrC] (phosphorylation)
- SCV20265_5089 [rpoN] => SCV20265_4329 [flrB]
- SCV20265_5089 [rpoN] => SCV20265_4074 [aauS]
- SCV20265_4074 [aauS] -> SCV20265_4075 [aauR] (phosphorylation)
- SCV20265_4075 [aauR] => SCV20265_4073 [aspQ]; SCV20265_4071 [gltL]; SCV20265_4070 [gltK]; SCV20265_4069 [gltJ]; SCV20265_4068 [gltI]
- L-Glutamate is linked to SCV20265_4074 [aauS] (relation type not given)
- SCV20265_5121 [regB] -> SCV20265_5120 [regA] (phosphorylation)
- SCV20265_5120 [regA] => SCV20265_0545 [CYC]; SCV20265_5006 [UQCRFS1]; SCV20265_5005 [CYTB]; SCV20265_5004 [CYC1]; SCV20265_0834 [ccoN] group (SCV20265_0834 [ccoN], SCV20265_3543 [ccoN], SCV20265_3858 [ccoN], SCV20265_3862 [ccoN]); SCV20265_3859 [ccoO]/SCV20265_3863 [ccoO]; SCV20265_3860 [ccoQ]/SCV20265_3864 [ccoQ]; SCV20265_3861 [ccoP]/SCV20265_3865 [ccoP]; SCV20265_1064 [cydA]; SCV20265_1065 [cydB]
- SCV20265_2286 [sagS] -> SCV20265_1701 [hptB] (phosphorylation)
- SCV20265_1701 [hptB] -> SCV20265_1700 [hsbR] (phosphorylation)
- SCV20265_1700 [hsbR] -| SCV20265_1699 [hsbA] (phosphorylation)
- SCV20265_1699 [hsbA] -| SCV20265_1695 [flgM]
- SCV20265_1695 [flgM] -| SCV20265_3967 [fliA]
- SCV20265_3801 [two-component system, sensor histidine kinase] -> SCV20265_1701 [hptB] (phosphorylation)
- SCV20265_3417 [two-component system, sensor histidine kinase] -> SCV20265_1701 [hptB] (phosphorylation)

[Genes]
- SCV20265_6089: Phosphate regulon sensor protein PhoR [K07636; EC 2.7.13.3]
- SCV20265_6088: Phosphate regulon transcriptional regulatory protein PhoB [K07657]
- SCV20265_1757: Alkaline phosphatase [K01077; EC 3.1.3.1]
- SCV20265_1085: Phosphodiesterase/alkaline phosphatase D [K01113; EC 3.1.3.1]
- SCV20265_2711: Phosphate-binding protein [K02040]
- SCV20265_6097: Phosphate ABC transporter, periplasmic phosphate-binding protein PstS [K02040]
- SCV20265_4243: Sensor protein PhoQ [K07637; EC 2.7.13.3]
- SCV20265_4244: Transcriptional regulatory protein PhoP [K07660]
- SCV20265_0195: Membrane-associated phospholipid phosphatase [K09474; EC 3.1.3.2]
- SCV20265_5919: Osmolarity sensory histidine kinase EnvZ [K07638; EC 2.7.13.3]
- SCV20265_5920: Two-component system response regulator OmpR [K07659]
- SCV20265_1852: DNA-binding response regulator [K07662]
- SCV20265_4265: Sensor histidine kinase [K07639; EC 2.7.13.3]
- SCV20265_4266: Transcriptional regulatory protein RstA [K07661]
- SCV20265_4759: HtrA protease/chaperone protein [K04771; EC 3.4.21.107]
- SCV20265_0487: Two-component response regulator CreC [K07641; EC 2.7.13.3]
- SCV20265_0486: Two-component response regulator CreB [K07663]
- SCV20265_2780: putative Co/Zn/Cd efflux system membrane fusion protein [K07799]
- SCV20265_2781: Cobalt-zinc-cadmium resistance protein CzcA [K07788]
- SCV20265_2782: Cobalt-zinc-cadmium resistance protein CzcA [K07789]
- SCV20265_1510: UDP-4-amino-4-deoxy-L-arabinose--oxoglutarate aminotransferase [K07806; EC 2.6.1.87]
- SCV20265_2311: Heavy metal sensor histidine kinase [K07644; EC 2.7.13.3]
- SCV20265_2415: Osmosensitive K+ channel histidine kinase KdpD [K07644; EC 2.7.13.3]
- SCV20265_2785: Heavy metal sensor histidine kinase [K07644; EC 2.7.13.3]
- SCV20265_3985: Heavy metal sensor histidine kinase [K07644; EC 2.7.13.3]
- SCV20265_5546: Heavy metal sensor histidine kinase [K07644; EC 2.7.13.3]
- SCV20265_2416: Copper-sensing two-component system response regulator CusR [K07665]
- SCV20265_2786: DNA-binding heavy metal response regulator [K07665]
- SCV20265_3986: DNA-binding heavy metal response regulator [K07665]
- SCV20265_5545: DNA-binding heavy metal response regulator [K07665]
- SCV20265_2294: Heavy metal RND efflux outer membrane protein, CzcC family [K07796]
- czcC (SCV20265_3120): Heavy metal RND efflux outer membrane protein, CzcC family [K07796]
- czcB (SCV20265_3121): Cobalt/zinc/cadmium efflux RND transporter, membrane fusion protein, CzcB family [K07798]
- czcA (SCV20265_3122): Cobalt-zinc-cadmium resistance protein CzcA [K07787]
- SCV20265_3901: 5-Hydroxyisourate Hydrolase (HIUase) [K07127; EC 3.5.2.17]
- SCV20265_5343: Putative sulfite oxidase subunit YedY [K07147; EC 1.8.-.-]
- SCV20265_5342: Membrane protein YedZ [K17247]
- SCV20265_2830: sensor histidine kinase [K07645; EC 2.7.13.3]
- SCV20265_5432: Sensory histidine kinase QseC [K07645; EC 2.7.13.3]
- SCV20265_2831: Two-component system response regulator QseB [K07666]
- SCV20265_5431: Two-component system response regulator QseB [K07666]
- SCV20265_4337: Flagellin protein FlaC [K02406]
- SCV20265_3967: RNA polymerase sigma factor for flagellar operon [K02405]
- SCV20265_3962: Flagellar motor rotation protein MotA [K02556]
- SCV20265_5614: Flagellar motor rotation protein MotA [K02556]
- SCV20265_3776: Osmosensitive K+ channel histidine kinase KdpD [K07646; EC 2.7.13.3]
- SCV20265_3775: DNA-binding response regulator KdpE [K07667]
- SCV20265_3779: Potassium-transporting ATPase A chain [K01546]
- SCV20265_3778: Potassium-transporting ATPase B chain [K01547; EC 7.2.2.6]
- SCV20265_3777: Potassium-transporting ATPase C chain [K01548]
- SCV20265_3780: Hypothetical protein [K01545]
- SCV20265_4770: Tricarboxylate transport sensor protein TctE [K07649; EC 2.7.13.3]
- SCV20265_4771: Tricarboxylate transport transcriptional regulator TctD [K07774]
- SCV20265_3167: Tricarboxylate transport membrane protein TctA [K07793]
- SCV20265_4775: Tricarboxylate transport membrane protein TctA [K07793]
- SCV20265_3166: Tricarboxylate transport protein TctB [K07794]
- SCV20265_4774: Tricarboxylate transport protein TctB [K07794]
- SCV20265_3165: Tricarboxylate transport protein TctC [K07795]
- SCV20265_4773: Tricarboxylate transport protein TctC [K07795]
- SCV20265_0115: Heme A synthase, cytochrome oxidase biogenesis protein CtaA [K02259; EC 1.17.99.9]
- dnaA (SCV20265_0001): Chromosomal replication initiator protein DnaA [K02313]
- SCV20265_4603: membrane protein, putative [K14205; EC 2.3.2.3]
- SCV20265_3606: Sensory histidine kinase in two-component regulatory system with RstA [K18072; EC 2.7.13.3]
- SCV20265_3605: Response regulator [K18073]
- SCV20265_0194: Outer membrane porin, OprD family [K18093; EC 3.4.21.-]
- SCV20265_2548: Outer membrane porin, OprD family [K18093; EC 3.4.21.-]
- SCV20265_4562: Outer membrane porin, OprD family [K18093; EC 3.4.21.-]
- SCV20265_3372: RND efflux system, membrane fusion protein CmeA [K18094]
- SCV20265_3373: RND efflux system, inner membrane transporter CmeB [K18095]
- SCV20265_1219: D-alanyl-D-alanine dipeptidase [K08641; EC 3.4.13.22]
- SCV20265_4778: Vancomycin B-type resistance protein VanW [K18346]
- SCV20265_2561: Two-component sensor histidine kinase PfeS, enterobactin [K19609; EC 2.7.13.3]
- pfeS (SCV20265_4593): Two-component sensor histidine kinase PfeS, enterobactin [K19609; EC 2.7.13.3]
- SCV20265_2562: Two-component response regulator PfeR, enterobactin [K19610]
- pfeR (SCV20265_4594): Two-component response regulator PfeR, enterobactin [K19610]
- SCV20265_2560: TonB-dependent receptor [K19611]
- SCV20265_4592: TonB-dependent receptor [K19611]
- SCV20265_1572: NAD-dependent malic enzyme [K00027; EC 1.1.1.38]
- SCV20265_5986: Alginate biosynthesis protein AlgZ/FimS [K08082; EC 2.7.13.3]
- SCV20265_5985: Autolysis response regulater LytR [K08083]
- SCV20265_1523: GDP-mannose 6-dehydrogenase [K00066; EC 1.1.1.132]
- SCV20265_1119: Nitrate/nitrite sensor protein [K07673; EC 2.7.13.3]
- SCV20265_1118: Nitrate/nitrite response regulator protein [K07684]
- SCV20265_2942: DNA-binding response regulator, LuxR family [K07684]
- SCV20265_1122: Respiratory nitrate reductase alpha chain [K00370; EC 1.7.5.1, 1.7.99.-]
- SCV20265_1123: Respiratory nitrate reductase beta chain [K00371; EC 1.7.5.1, 1.7.99.-]
- SCV20265_1125: Respiratory nitrate reductase gamma chain [K00374; EC 1.7.5.1, 1.7.99.-]
- SCV20265_1124: Respiratory nitrate reductase delta chain [K00373]
- SCV20265_0892: putative response regulator [K07687]
- SCV20265_1295: DNA-binding response regulator, LuxR family [K07687]
- SCV20265_2207: Capsular synthesis regulator component B [K07687]
- SCV20265_4595: BarA sensory histidine kinase [K07678; EC 2.7.13.3]
- SCV20265_2669: BarA-associated response regulator UvrY [K07689]
- SCV20265_4619: Carbon storage regulator [K03563]
- SCV20265_1047: Hybrid sensory histidine kinase in two-component regulatory system with EvgA [K07679; EC 2.7.13.3]
- SCV20265_2672: Virulence sensor protein bvgS precursor [K07679; EC 2.7.13.3]
- SCV20265_0034: DNA-binding response regulator, LuxR family [K07690]
- SCV20265_1044: DNA-binding response regulator, LuxR family [K07690]
- SCV20265_2000: DNA-binding response regulator, LuxR family [K07690]
- SCV20265_4862: Sensory box histidine kinase [K27076; EC 2.7.13.3]
- SCV20265_4865: DNA-binding response regulator, LuxR family [K27077]
- SCV20265_5286: Sigma-fimbriae uncharacterized subunit [K27078]
- SCV20265_5287: Sigma-fimbriae uncharacterized subunit [K27078]
- SCV20265_5288: Sigma-fimbriae uncharacterized subunit [K27078]
- SCV20265_5291: Sigma-fimbriae tip adhesin [K27078]
- SCV20265_5289: Sigma-fimbriae chaperone protein [K07346]
- SCV20265_0888: Outer membrane usher protein FIMD [K07347]
- SCV20265_3253: Outer membrane usher protein FIMD [K07347]
- SCV20265_4448: Outer membrane usher protein FIMD [K07347]
- SCV20265_5290: Sigma-fimbriae usher protein [K07347]
- SCV20265_4876: Hypothetical protein [K02651]
- SCV20265_4874: Flp pilus assembly protein RcpC/CpaB [K02279]
- SCV20265_4873: Type II/IV secretion system secretin RcpA/CpaC, associated with Flp pilus assembly [K02280]
- SCV20265_4872: Flp pilus assembly protein CpaE [K02282]
- SCV20265_4871: Type II/IV secretion system ATP hydrolase TadA/VirB11/CpaF, TadA subfamily [K02283; EC 7.4.2.8]
- SCV20265_4870: Flp pilus assembly protein TadB [K12510]
- SCV20265_4869: Type II/IV secretion system protein TadC, associated with Flp pilus assembly [K12511]
- SCV20265_4868: Flp pilus assembly protein TadD [K27079]
- SCV20265_4866: putative transmembrane protein [K27080]
- SCV20265_1397: [Protein-PII] uridylyltransferase [K00990; EC 2.7.7.59]
- SCV20265_5797: Nitrogen regulation protein NtrB [K07708; EC 2.7.13.3]
- SCV20265_5798: Nitrogen regulation protein NtrC [K07712]
- SCV20265_0307: Gamma-glutamyl-putrescine synthetase [K01915; EC 6.3.1.2]
- SCV20265_0309: glutamine synthetase family protein [K01915; EC 6.3.1.2]
- SCV20265_1690: glutamine synthetase family protein [K01915; EC 6.3.1.2]
- SCV20265_3351: Gamma-glutamyl-putrescine synthetase [K01915; EC 6.3.1.2]
- SCV20265_3849: glutamine synthetase family protein [K01915; EC 6.3.1.2]
- SCV20265_5792: Glutamine synthetase type I [K01915; EC 6.3.1.2]
- SCV20265_6242: Glutamine synthetase, putative [K01915; EC 6.3.1.2]
- SCV20265_6256: glutamine synthetase family protein [K01915; EC 6.3.1.2]
- SCV20265_5380: Two-component sensor CbrB: intrcellular carbon:nitrogen balance [K07713]
- SCV20265_3390: Short chain fatty acids transporter [K02106]
- SCV20265_1069: 3-ketoacyl-CoA thiolase/Acetyl-CoA acetyltransferase [K00626; EC 2.3.1.9]
- SCV20265_2705: Acetyl-CoA C-acyltransferase [K00626; EC 2.3.1.9]
- SCV20265_3391: 3-ketoacyl-CoA thiolase/Acetyl-CoA acetyltransferase [K00626; EC 2.3.1.9]
- SCV20265_3674: 3-ketoacyl-CoA thiolase/Acetyl-CoA acetyltransferase [K00626; EC 2.3.1.9]
- SCV20265_5441: 3-ketoacyl-CoA thiolase/Acetyl-CoA acetyltransferase [K00626; EC 2.3.1.9]
- SCV20265_5883: Signal transduction histidine kinase regulating C4-dicarboxylate transport system [K10125; EC 2.7.13.3]
- SCV20265_6246: C4-dicarboxylate transport sensor protein [K10125; EC 2.7.13.3]
- SCV20265_5884: C4-dicarboxylate transport transcriptional regulatory protein [K10126]
- SCV20265_6245: C4-dicarboxylate transport transcriptional regulatory protein [K10126]
- SCV20265_0122: putative dicarboxylate transporter [K11103]
- SCV20265_4239: Aerobic C4-dicarboxylate transporter for fumarate, L-malate, D-malate, succunate, aspartate [K11103]
- SCV20265_5175: Two-component sensor PilS [K02668; EC 2.7.13.3]
- SCV20265_5176: Type IV fimbriae expression regulatory protein PilR [K02667]
- SCV20265_5089: RNA polymerase sigma-54 factor RpoN [K03092]
- SCV20265_6218: Sensory box histidine kinase [K11383; EC 2.7.13.3]
- SCV20265_6217: Alginate biosynthesis transcriptional regulatory protein algB [K11384]
- SCV20265_0180: Chemotaxis protein methyltransferase CheR [K00575; EC 2.1.1.80]
- SCV20265_1698: Chemotaxis protein methyltransferase CheR [K00575; EC 2.1.1.80]
- SCV20265_0181: Methyl-accepting chemotaxis protein I (serine chemoreceptor protein) [K03406]
- SCV20265_0185: Methyl-accepting chemotaxis protein [K03406]
- SCV20265_2186: Methyl-accepting chemotaxis protein [K03406]
- SCV20265_2598: Methyl-accepting chemotaxis protein [K03406]
- SCV20265_2600: Methyl-accepting chemotaxis protein [K03406]
- SCV20265_2682: Methyl-accepting chemotaxis protein I (serine chemoreceptor protein) [K03406]
- SCV20265_2694: Methyl-accepting chemotaxis protein I (serine chemoreceptor protein) [K03406]
- SCV20265_3461: Methyl-accepting chemotaxis protein [K03406]
- SCV20265_3765: Methyl-accepting chemotaxis protein I (serine chemoreceptor protein) [K03406]
- SCV20265_3804: Methyl-accepting chemotaxis protein I (serine chemoreceptor protein) [K03406]
- SCV20265_4001: Methyl-accepting chemotaxis protein [K03406]
- SCV20265_4163: Methyl-accepting chemotaxis protein I (serine chemoreceptor protein) [K03406]
- SCV20265_4859: Methyl-accepting chemotaxis protein [K03406]
- SCV20265_4877: Chemotactic transducer [K03406]
- SCV20265_4880: Chemotactic transducer [K03406]
- SCV20265_4881: Chemotactic transducer [K03406]
- SCV20265_5149: Methyl-accepting chemotaxis protein I (serine chemoreceptor protein) [K03406]
- SCV20265_5269: Methyl-accepting chemotaxis protein [K03406]
- SCV20265_5503: Methyl-accepting chemotaxis protein I (serine chemoreceptor protein) [K03406]
- SCV20265_5575: Methyl-accepting chemotaxis protein [K03406]
- SCV20265_5745: Methyl-accepting chemotaxis protein I [K03406]
- SCV20265_3854: Aerotaxis receptor Aer [K03776]
- SCV20265_0182: Positive regulator of CheA protein activity CheW [K03408]
- SCV20265_3958: Positive regulator of CheA protein activity (CheW) [K03408]
- SCV20265_3959: CheW domain protein [K03408]
- SCV20265_0183: Signal transduction histidine kinase CheA [K03407; EC 2.7.13.3]
- SCV20265_3964: Signal transduction histidine kinase CheA [K03407; EC 2.7.13.3]
- SCV20265_0184: Chemotaxis regulator - transmits chemoreceptor signals to flagelllar motor components CheY [K03413]
- SCV20265_3966: Chemotaxis regulator - transmits chemoreceptor signals to flagelllar motor components CheY [K03413]
- SCV20265_0178: Chemotaxis response regulator protein-glutamate methylesterase CheB [K03412; EC 3.1.1.61, 3.5.1.44]
- SCV20265_3963: Chemotaxis response regulator protein-glutamate methylesterase CheB [K03412; EC 3.1.1.61, 3.5.1.44]
- SCV20265_1697: Chemotaxis protein CheV [K03415]
- SCV20265_0429: Chemotaxis protein methyltransferase CheR [K02661]
- SCV20265_0428: twitching motility protein PilJ [K02660]
- SCV20265_0427: type IV pili signal transduction protein PilI [K02659]
- SCV20265_0430: Chemotaxis protein cheA [K06596]
- SCV20265_0425: twitching motility protein PilG [K02657]
- SCV20265_0426: twitching motility protein PilH [K02658]
- SCV20265_0431: Chemotaxis response regulator protein-glutamate methylesterase CheB [K06597]
- SCV20265_0432: Chemotaxis signal transduction protein [K06598]
- SCV20265_1303: putative protein methyltransferase [K13486]
- SCV20265_1301: Methyl-accepting chemotaxis protein I (serine chemoreceptor protein) [K13487]
- SCV20265_1302: Chemotaxis signal transduction protein [K13488]
- SCV20265_1304: Chemotaxis signal transduction protein [K13489]
- SCV20265_1305: Sensor histidine kinase/response regulator [K13490]
- SCV20265_1306: Chemotaxis response regulator protein-glutamate methylesterase group 3 operon [K13491; EC 3.1.1.61]
- SCV20265_1307: diguanylate cyclase (GGDEF domain) with PAS/PAC sensor [K11444; EC 2.7.7.65]
- SCV20265_1222: TRAP-type C4-dicarboxylate transport system, periplasmic component [K11688]
- SCV20265_4640: TRAP-type C4-dicarboxylate transport system, periplasmic component [K11688]
- SCV20265_5249: TRAP-type C4-dicarboxylate transport system, periplasmic component [K11688]
- SCV20265_5885: TRAP-type C4-dicarboxylate transport system, periplasmic component [K11688]
- SCV20265_1221: TRAP-type transport system, small permease component, predicted N-acetylneuraminate transporter [K11689]
- SCV20265_4639: TRAP-type transport system, small permease component, predicted N-acetylneuraminate transporter [K11689]
- SCV20265_5886: TRAP-type transport system, small permease component, predicted N-acetylneuraminate transporter [K11689]
- SCV20265_1220: TRAP-type C4-dicarboxylate transport system, large permease component [K11690]
- SCV20265_4638: TRAP-type C4-dicarboxylate transport system, large permease component [K11690]
- SCV20265_5887: TRAP-type C4-dicarboxylate transport system, large permease component [K11690]
- SCV20265_4330: Flagellar regulatory protein FleQ [K10941]
- SCV20265_4329: Flagellar sensor histidine kinase FleS [K10942; EC 2.7.13.3]
- SCV20265_4328: Flagellar regulatory protein FleQ [K10943]
- SCV20265_4074: Signal transduction histidine kinase regulating C4-dicarboxylate transport system [K17060; EC 2.7.13.3]
- SCV20265_4075: Two component, Sigma-54 Specific, central transcriptional regulator of acidic amino acid uptake [K17061]
- SCV20265_4071: Glutamate Aspartate transport ATP-binding protein GltL [K10004; EC 7.4.2.1]
- SCV20265_4070: Glutamate Aspartate transport system permease protein GltK [K10002]
- SCV20265_4069: Glutamate Aspartate transport system permease protein GltJ [K10003]
- SCV20265_4068: Glutamate Aspartate periplasmic binding protein precursor GltI [K10001]
- SCV20265_4073: L-asparaginase [K05597; EC 3.5.1.38]
- SCV20265_0284: transcriptional regulator, Crp/Fnr family [K10914]
- SCV20265_0664: Vfr transcriptional regulator / Cyclic AMP receptor protein [K10914]
- SCV20265_2407: cAMP-binding protein [K10914]
- SCV20265_3774: Glutaminase [K01425; EC 3.5.1.2]
- SCV20265_5121: Sensor histidine kinase PrrB (RegB) [K15011; EC 2.7.13.3]
- SCV20265_5120: Dna binding response regulator PrrA (RegA) [K15012]
- SCV20265_5006: Ubiquinol-cytochrome C reductase iron-sulfur subunit [K00411; EC 7.1.1.8]
- SCV20265_5005: Ubiquinol--cytochrome c reductase, cytochrome B subunit [K00412]
- SCV20265_5004: ubiquinol cytochrome C oxidoreductase, cytochrome C1 subunit [K00413]
- SCV20265_0545: Cytochrome c551 NirM [K08738]
- SCV20265_0834: Cytochrome c oxidase subunit CcoN [K00404; EC 7.1.1.9]
- SCV20265_3543: Cytochrome c oxidase subunit CcoN [K00404; EC 7.1.1.9]
- SCV20265_3858: Cytochrome c oxidase subunit CcoN [K00404; EC 7.1.1.9]
- SCV20265_3862: Cytochrome c oxidase subunit CcoN [K00404; EC 7.1.1.9]
- SCV20265_3859: Cytochrome c oxidase subunit CcoO [K00405]
- SCV20265_3863: Cytochrome c oxidase subunit CcoO [K00405]
- SCV20265_3860: Cytochrome c oxidase subunit CcoQ [K00407]
- SCV20265_3864: Cytochrome c oxidase subunit CcoQ [K00407]
- SCV20265_3861: Cytochrome c oxidase subunit CcoP [K00406]
- SCV20265_3865: Cytochrome c oxidase subunit CcoP [K00406]
- SCV20265_1064: putative Cytochrome bd2, subunit I / Cyanide insensitive terminal oxidase, subunit I [K00425; EC 7.1.1.7]
- SCV20265_1065: putative Cytochrome bd2, subunit II [K00426; EC 7.1.1.7]
- SCV20265_0822: putative outer membrane protein [K12340]
- SCV20265_5223: Outer membrane efflux family protein [K12340]
- SCV20265_5637: Type I secretion outer membrane protein, TolC precursor [K12340]
- SCV20265_2071: Low molecular weight protein tyrosine phosphatase [K25307; EC 3.1.3.48]
- SCV20265_1566: N-acyl-L-homoserine lactone synthetase RhlL [K13061; EC 2.3.1.184]
- SCV20265_0496: Sigma factor, ECF subfamily [K23514]
- SCV20265_1096: Sigma factor, ECF subfamily [K23514]
- SCV20265_2842: Sigma factor, ECF subfamily [K23514]
- SCV20265_3337: DNA-directed RNA polymerase specialized sigma subunit [K23514]
- SCV20265_3482: Sigma factor, ECF subfamily [K23514]
- SCV20265_0154: Iron siderophore sensor protein [K07165]
- SCV20265_0495: Transmembrane sensor [K07165]
- SCV20265_1095: Iron siderophore sensor protein [K07165]
- SCV20265_1636: Iron siderophore sensor protein [K07165]
- SCV20265_2843: Iron siderophore sensor protein [K07165]
- SCV20265_3289: putative transmembrane sensor [K07165]
- SCV20265_3336: putative transmembrane sensor [K07165]
- SCV20265_3483: Fe2+-dicitrate sensor, membrane component [K07165]
- SCV20265_4111: Putative transmembrane sensor [K07165]
- SCV20265_5555: Iron siderophore sensor protein [K07165]
- SCV20265_2286: Sensor histidine kinase/response regulator [K20973; EC 2.7.13.3]
- SCV20265_3801: Sensor histidine kinase/response regulator [K20974; EC 2.7.13.3]
- SCV20265_3417: Sensory box histidine kinase/response regulator [K20975; EC 2.7.13.3]
- SCV20265_1701: Hpt domain protein [K20976]
- SCV20265_1700: Serine phosphatase RsbU, regulator of sigma subunit / Serine-protein kinase RsbW [K20977]
- SCV20265_1699: Anti-sigma B factor antagonist RsbV [K20978]
- SCV20265_1695: Negative regulator of flagellin synthesis FlgM [K02398]
